Valine, leucine and isoleucine degradation in Leptolyngbya valderiana BDU 20041
Subsystem of EMBL GEMs Leptolyngbya valderiana BDU 20041, a genome-scale metabolic model of Leptolyngbya valderiana BDU 20041. It holds 3 reactions and 2 genes.
The model file names no subsystems; reactions are grouped by the subsystem or pathway that their identifiers have in BiGG, VMH, KEGG or MetaCyc, so a group may be only a fragment of its pathway.

1. 2 Methylprop 2 enoyl CoA  2 Methylbut 2 enoyl CoA, EC 4.2.1.17
   H2O + Trans-2-Methylbut-2-enoyl-CoA ⇌ (S)-3-Hydroxy-2-methylbutyryl-CoA  (cytosol)
   Genes: WP_063717016.1

2. 3 hydroxyacyl CoA dehydrogenase  2 Methylacetoacetyl CoA, EC 1.1.1.35
   NAD+ + (S)-3-Hydroxy-2-methylbutyryl-CoA ⇌ H+ + NADH + 2-Methyl-3-acetoacetyl-CoA  (cytosol)

3. 2-Methylacetyl-CoA thiolase, EC 2.3.1.9
   CoA + 2-Methyl-3-acetoacetyl-CoA → Acetyl-CoA + Propanoyl-CoA  (cytosol)
   Genes: WP_063719075.1

Genes: WP_063717016.1, WP_063719075.1